MapMan bin: Protein biosynthesis > translation initiation > mRNA loading > RNA-cap-binding factor (4EHP)
Species: Oryza brachyantha
Database: MapMan bin assignment (PLAZA 5.0)
Identifier: 17.4.2.6
Parent bin: Protein biosynthesis > translation initiation > mRNA loading

Genes assigned to this bin (1):
- LOC102720775 (eukaryotic translation initiation factor NCBP)
